Lelliottia_amnigena_S37_bc37_testmultiplegenomes (TheMEMOLab/SalmonMicrobialGenomeAtlas_SMGA): NAD metabolism
Organism: Lelliottia amnigena
23 reactions and 39 genes.

1. L-aspartate oxidase (ASPO1), EC 1.4.3.16, 1.4.3.2
   L-aspartate + H2O + O2 -> Hydrogen peroxide + Ammonium + Oxaloacetate  (cytosol)
   Genes: Lelliottia_amnigena_S37_bc37__testmultiplegenomes.RAST.CDS.5382 or Lelliottia_amnigena_S37_bc37__testmultiplegenomes.RAST.CDS.5383

2. L-aspartate oxidase (ASPO5), EC 1.5.99
   L-aspartate + Fumarate -> H+ + Iminoaspartate + Succinate  (cytosol)

3. quinolinate synthase (QULNS), EC 2.5.1.72
   Dihydroxyacetone phosphate + Iminoaspartate -> 2 H2O + phosphate + quinolinate(2-)  (cytosol)
   Genes: Lelliottia_amnigena_S37_bc37__testmultiplegenomes.RAST.CDS.6295

4. Nicotinate-Nucleotide Diphosphorylase (Carboxylating) (NNDPR), EC 2.4.2.19
   2 H+ + 5-Phospho-alpha-D-ribose 1-diphosphate + quinolinate(2-) -> CO2 + Nicotinate D-ribonucleotide + Diphosphate  (cytosol)
   Genes: Lelliottia_amnigena_S37_bc37__testmultiplegenomes.RAST.CDS.681

5. Nicotinate-Nucleotide Adenylyltransferase (NNATr), EC 2.7.7.1, 2.7.7.18
   ATP + H+ + Nicotinate D-ribonucleotide -> Deamino-NAD+ + Diphosphate  (cytosol)
   Genes: Lelliottia_amnigena_S37_bc37__testmultiplegenomes.RAST.CDS.6178 or Lelliottia_amnigena_S37_bc37__testmultiplegenomes.RAST.CDS.6179

6. NAD synthase (nh3) (NADS1), EC 6.3.1.5, 6.3.5.1
   ATP + Deamino-NAD+ + Ammonium -> AMP + H+ + NAD+ + Diphosphate  (cytosol)
   Genes: Lelliottia_amnigena_S37_bc37__testmultiplegenomes.RAST.CDS.2927

7. Nicotinate-nucleotide dimethylbenzimidazole phosphoribosyltransferase (NNDMBRT), EC 2.4.2.21
   5,6-Dimethylbenzimidazole + Nicotinate D-ribonucleotide -> N1-(5-Phospho-alpha-D-ribosyl)-5,6-dimethylbenzimidazole + H+ + Nicotinate  (cytosol)

8. nicotinic acid mononucleotide pyrophosphorylase (NAMNPP), EC 6.3.4.21
   ATP + H2O + Nicotinate + 5-Phospho-alpha-D-ribose 1-diphosphate -> ADP + Nicotinate D-ribonucleotide + phosphate + Diphosphate  (cytosol)
   Genes: Lelliottia_amnigena_S37_bc37__testmultiplegenomes.RAST.CDS.6590 or Lelliottia_amnigena_S37_bc37__testmultiplegenomes.RAST.CDS.6591

9. Nicotinate D-Ribonucleotide Phosphohydrolase (NT5C), EC 3.1.3.-, 3.1.3.5
   H2O + Nicotinate D-ribonucleotide -> Nicotinate D-ribonucleoside + phosphate  (cytosol)
   Genes: (Lelliottia_amnigena_S37_bc37__testmultiplegenomes.RAST.CDS.5678 or Lelliottia_amnigena_S37_bc37__testmultiplegenomes.RAST.CDS.5676 or Lelliottia_amnigena_S37_bc37__testmultiplegenomes.RAST.CDS.5677) or (Lelliottia_amnigena_S37_bc37__testmultiplegenomes.RAST.CDS.6514 or Lelliottia_amnigena_S37_bc37__testmultiplegenomes.RAST.CDS.255) or (Lelliottia_amnigena_S37_bc37__testmultiplegenomes.RAST.CDS.5677 or Lelliottia_amnigena_S37_bc37__testmultiplegenomes.RAST.CDS.1903 or Lelliottia_amnigena_S37_bc37__testmultiplegenomes.RAST.CDS.5247 or Lelliottia_amnigena_S37_bc37__testmultiplegenomes.RAST.CDS.1904 or Lelliottia_amnigena_S37_bc37__testmultiplegenomes.RAST.CDS.5676 or Lelliottia_amnigena_S37_bc37__testmultiplegenomes.RAST.CDS.5248 or Lelliottia_amnigena_S37_bc37__testmultiplegenomes.RAST.CDS.5678)

10. nucleotide phosphatase (NP1_r), EC 2.4.2.1
   H+ + Nicotinate + alpha-D-Ribose 1-phosphate <-> Nicotinate D-ribonucleoside + phosphate  (cytosol)
   Genes: Lelliottia_amnigena_S37_bc37__testmultiplegenomes.RAST.CDS.858

11. Nicotinamide-D-Ribonucleotide Amidohydrolase (r0527)
   H2O + NMN <-> Ammonium + Nicotinate D-ribonucleotide  (cytosol)
   Genes: Lelliottia_amnigena_S37_bc37__testmultiplegenomes.RAST.CDS.5560 or Lelliottia_amnigena_S37_bc37__testmultiplegenomes.RAST.CDS.5615

12. NAPRTase (NAPRT), EC 2.4.2.11
   H+ + Nicotinate + 5-Phospho-alpha-D-ribose 1-diphosphate -> Nicotinate D-ribonucleotide + Diphosphate  (cytosol)
   Genes: Lelliottia_amnigena_S37_bc37__testmultiplegenomes.RAST.CDS.6590 or Lelliottia_amnigena_S37_bc37__testmultiplegenomes.RAST.CDS.6591

13. L-aspartate oxidase (ASPO6), EC 1.4.3.16
   L-aspartate + O2 -> Hydrogen peroxide + H+ + Iminoaspartate  (cytosol)
   Genes: Lelliottia_amnigena_S37_bc37__testmultiplegenomes.RAST.CDS.5382 or Lelliottia_amnigena_S37_bc37__testmultiplegenomes.RAST.CDS.5383

14. NAD diphosphatase (NADDP), EC 3.6.1.22, 3.6.1.9
   H2O + NAD+ -> AMP + 2 H+ + NMN  (cytosol)
   Genes: Lelliottia_amnigena_S37_bc37__testmultiplegenomes.RAST.CDS.1370

15. nicotinamide-nucleotide adenylyltransferase (NMNAT), EC 2.7.7.1, 2.7.7.18
   ATP + H+ + NMN -> NAD+ + Diphosphate  (cytosol)
   Genes: (Lelliottia_amnigena_S37_bc37__testmultiplegenomes.RAST.CDS.846 or Lelliottia_amnigena_S37_bc37__testmultiplegenomes.RAST.CDS.848 or Lelliottia_amnigena_S37_bc37__testmultiplegenomes.RAST.CDS.847) or (Lelliottia_amnigena_S37_bc37__testmultiplegenomes.RAST.CDS.6178 or Lelliottia_amnigena_S37_bc37__testmultiplegenomes.RAST.CDS.6179)

16. NMN phosphatase (NMNPH)
   ADP + H+ + NMN -> ATP + N-Ribosylnicotinamide  (cytosol)
   Genes: Lelliottia_amnigena_S37_bc37__testmultiplegenomes.RAST.CDS.846 or Lelliottia_amnigena_S37_bc37__testmultiplegenomes.RAST.CDS.848 or Lelliottia_amnigena_S37_bc37__testmultiplegenomes.RAST.CDS.847

17. Purine-Nucleoside Phosphorylase (PNP), EC 2.4.2, 2.4.2.1
   phosphate + N-Ribosylnicotinamide <-> H+ + Nicotinamide + alpha-D-Ribose 1-phosphate  (cytosol)
   Genes: Lelliottia_amnigena_S37_bc37__testmultiplegenomes.RAST.CDS.858

18. nicotinamidase (NNAM), EC 3.5.1.19
   H2O + Nicotinamide -> Nicotinate + Ammonium  (cytosol)
   Genes: Lelliottia_amnigena_S37_bc37__testmultiplegenomes.RAST.CDS.2880

19. NAD Kinase (NADK), EC 2.7.1.23
   ATP + NAD+ -> ADP + H+ + NADP+  (cytosol)
   Genes: Lelliottia_amnigena_S37_bc37__testmultiplegenomes.RAST.CDS.5424 or Lelliottia_amnigena_S37_bc37__testmultiplegenomes.RAST.CDS.5425

20. NAD kinase (dTTP) (NADK2), EC 2.7.1.23
   dTTP + NAD+ -> dTDP + H+ + NADP+  (cytosol)
   Genes: Lelliottia_amnigena_S37_bc37__testmultiplegenomes.RAST.CDS.5425 or Lelliottia_amnigena_S37_bc37__testmultiplegenomes.RAST.CDS.5424

21. NADH peroxidase (NPR)
   Hydrogen peroxide + H+ + NADH -> 2 H2O + NAD+  (cytosol)
   Genes: (Lelliottia_amnigena_S37_bc37__testmultiplegenomes.RAST.CDS.11 or Lelliottia_amnigena_S37_bc37__testmultiplegenomes.RAST.CDS.10) or (Lelliottia_amnigena_S37_bc37__testmultiplegenomes.RAST.CDS.7 or Lelliottia_amnigena_S37_bc37__testmultiplegenomes.RAST.CDS.9 or Lelliottia_amnigena_S37_bc37__testmultiplegenomes.RAST.CDS.8 or Lelliottia_amnigena_S37_bc37__testmultiplegenomes.RAST.CDS.6)

22. NAD(P) transhydrogenase (B-specific) (THD1)
   NAD+ + NADPH <-> NADH + NADP+  (cytosol)
   Genes: (Lelliottia_amnigena_S37_bc37__testmultiplegenomes.RAST.CDS.3214 or Lelliottia_amnigena_S37_bc37__testmultiplegenomes.RAST.CDS.3215) or Lelliottia_amnigena_S37_bc37__testmultiplegenomes.RAST.CDS.1882 or (Lelliottia_amnigena_S37_bc37__testmultiplegenomes.RAST.CDS.3214 or Lelliottia_amnigena_S37_bc37__testmultiplegenomes.RAST.CDS.3215) or (Lelliottia_amnigena_S37_bc37__testmultiplegenomes.RAST.CDS.3216 or Lelliottia_amnigena_S37_bc37__testmultiplegenomes.RAST.CDS.3217)

23. NAD(P) transhydrogenase (THD2), EC 1.6.1.1
   2 H+ [extracellular space] + NADH [cytosol] + NADP+ [cytosol] -> 2 H+ [cytosol] + NAD+ [cytosol] + NADPH [cytosol]
   Genes: (Lelliottia_amnigena_S37_bc37__testmultiplegenomes.RAST.CDS.3214 or Lelliottia_amnigena_S37_bc37__testmultiplegenomes.RAST.CDS.3215) or (Lelliottia_amnigena_S37_bc37__testmultiplegenomes.RAST.CDS.3217 or Lelliottia_amnigena_S37_bc37__testmultiplegenomes.RAST.CDS.3216) or (Lelliottia_amnigena_S37_bc37__testmultiplegenomes.RAST.CDS.3215 or Lelliottia_amnigena_S37_bc37__testmultiplegenomes.RAST.CDS.3214) or Lelliottia_amnigena_S37_bc37__testmultiplegenomes.RAST.CDS.1882